# Protein homeostasis > ubiquitin-proteasome system > 26S proteasome > 19S regulatory particle > non-ATPase components > regulatory component RPN5

Organism: Eragrostis curvula
Source: MapMan bin assignment (PLAZA 5.0)

Genes assigned to this bin (1):
- EJB05_03627

Identifier: 19.2.5.2.2.4
Parent bin: Protein homeostasis > ubiquitin-proteasome system > 26S proteasome > 19S regulatory particle > non-ATPase components
